EMBL GEMs Jejuia pallidilutea JCM 19301: Transport, extracellular
Organism: Jejuia pallidilutea JCM 19301
22 reactions and 7 genes.
The model file names no subsystems; reactions are grouped by the subsystem or pathway that their identifiers have in BiGG, VMH, KEGG or MetaCyc, so a group may be only a fragment of its pathway.

- Acetaldehyde [extracellular space] <=> Acetaldehyde [cytosol]. Acetaldehyde reversible transport, spontaneous (no gene).
- L-Alanine [extracellular space] + H+ [extracellular space] <=> L-Alanine [cytosol] + H+ [cytosol]. L alanine reversible transport via proton symport, encoded by WP_042246450.1.
- L-Alanine [extracellular space] + Sodium [extracellular space] => L-Alanine [cytosol] + Sodium [cytosol]. Alanine-Sodium symporter, encoded by WP_042246450.1.
- Choline [extracellular space] + H+ [extracellular space] <=> Choline [cytosol] + H+ [cytosol]. Choline transport via proton symport, no gene assigned.
- CO2 [extracellular space] <=> CO2 [cytosol]. CO2 transporter via diffusion, spontaneous (no gene).
- Ethanolamine [extracellular space] <=> Ethanolamine [cytosol]. Ethanolamine transport via diffusion  extracellular, no gene assigned.
- L-Fucose [extracellular space] + H+ [extracellular space] <=> L-Fucose [cytosol] + H+ [cytosol]. L-fucose transport via proton symport, encoded by WP_042245484.1.
- D-Glucose [extracellular space] + H+ [extracellular space] => D-Glucose [cytosol] + H+ [cytosol]. D-glucose transport in via proton symport, encoded by WP_042241992.1.
- Glycolate [extracellular space] + H+ [extracellular space] <=> Glycolate [cytosol] + H+ [cytosol]. Glycolate transport via proton symport, reversible, no gene assigned.
- Glycine [extracellular space] + H+ [extracellular space] <=> Glycine [cytosol] + H+ [cytosol]. Glycine reversible transport via proton symport, encoded by WP_042246450.1.
- H2O [extracellular space] <=> H2O [cytosol]. H2O transport via diffusion, spontaneous (no gene).
- Hydrogen sulfide [extracellular space] <=> Hydrogen sulfide [cytosol]. H2St, spontaneous (no gene).
- H+ [extracellular space] + Potassium [extracellular space] => H+ [cytosol] + Potassium [cytosol]. Potassium reversible transport  via proton symport, encoded by WP_042244475.1 or WP_042244949.1.
- H+ [extracellular space] + Lactose [extracellular space] <=> H+ [cytosol] + Lactose [cytosol]. Lactose transport via proton symport, no gene assigned.
- Sodium [cytosol] + H+ [extracellular space] => H+ [cytosol] + Sodium [extracellular space]. Sodium proton antiporter  HNA is 11, encoded by WP_042244516.1.
- Ammonium [extracellular space] <=> Ammonium [cytosol]. Ammonia reversible transport, spontaneous (no gene).
- O2 [extracellular space] <=> O2 [cytosol]. O2 transport  diffusion, spontaneous (no gene).
- Pyridoxine [extracellular space] <=> Pyridoxine [cytosol]. Pyridoxine transport via diffusion, no gene assigned.
- 2 Sodium [extracellular space] + Sulfate [extracellular space] => 2 Sodium [cytosol] + Sulfate [cytosol]. SO4t4 2, encoded by WP_042244689.1.
- H+ [extracellular space] + Thiamin [extracellular space] => H+ [cytosol] + Thiamin [cytosol]. Thiamine transport in via proton symport, no gene assigned.
- Urea [extracellular space] <=> Urea [cytosol]. Urea transport via facilitate diffusion, no gene assigned.
- Xanthine [extracellular space] <=> Xanthine [cytosol]. Xanthine reversible transport, no gene assigned.

Genes: WP_042246450.1, WP_042245484.1, WP_042241992.1, WP_042244475.1, WP_042244949.1, WP_042244516.1, WP_042244689.1